# Amino acid metabolism > biosynthesis > aspartate family > aspartate-derived amino acids > methionine > S-methylmethionine cycle

Organism: Triticum dicoccoides
Source: MapMan bin assignment (PLAZA 5.0)

Amino acid metabolism > biosynthesis > aspartate family > aspartate-derived amino acids > methionine > S-methylmethionine cycle > homocysteine S-methyltransferase (6):
LOC119284963, LOC119291173, LOC119299229, TRIDC3AG045400, TRIDC3BG051520, TRIDC5BG010410

Amino acid metabolism > biosynthesis > aspartate family > aspartate-derived amino acids > methionine > S-methylmethionine cycle > methionine S-methyltransferase (10):
- TRIDC4AG037380
- TRIDC3BG076090
- TRIDC1AG001430
- TRIDC5BG067140
- LOC119327467 (methionine S-methyltransferase-like)
- TRIDC4BG012090
- LOC119315685 (methionine S-methyltransferase)
- TRIDC3AG067260
- TRIDC4AG037510
- TRIDC4AG037420

Identifier: 4.1.2.2.6.3
Parent bin: Amino acid metabolism > biosynthesis > aspartate family > aspartate-derived amino acids > methionine
Child terms with annotated genes: Amino acid metabolism > biosynthesis > aspartate family > aspartate-derived amino acids > methionine > S-methylmethionine cycle > homocysteine S-methyltransferase (6); Amino acid metabolism > biosynthesis > aspartate family > aspartate-derived amino acids > methionine > S-methylmethionine cycle > methionine S-methyltransferase (10)
